GMP biosynthesis in Stackebrandtia endophytica

Class: Purine metabolism. Proteins placed by automatic annotation (unreviewed entries).

Sub-pathway: GMP from XMP (L-Gln route)
Step 1 of 1: GMP synthase (glutamine-hydrolyzing) (EC 6.3.5.2). Genes: guaA (FB566_2074, A0A543AVJ0)
  XMP + L-glutamine + ATP + H2O = GMP + L-glutamate + AMP + diphosphate + 2 H(+) [RHEA:11680]
